XMP biosynthesis via de novo pathway in Acrocarpospora pleiomorpha

Class: Purine metabolism. Proteins placed by automatic annotation (unreviewed entries).

Sub-pathway: XMP from IMP
Step 1 of 1: IMP dehydrogenase (EC 1.1.1.205). Genes: guaB (Aple_064410, A0A5M3XR74)
  IMP + NAD(+) + H2O = XMP + NADH + H(+) [RHEA:11708]
